Peptidoglycan biosynthesis in Staphylococcus massiliensis S46

Class: Cell wall biogenesis. Proteins placed by automatic annotation (unreviewed entries).

Member: D-alanine--D-alanine ligase (EC 6.3.2.4). Genes: ddl (C273_07857, K9AIH7)
  2 D-alanine + ATP = D-alanyl-D-alanine + ADP + phosphate + H(+) [RHEA:11224]
Member: UDP-N-acetylmuramate dehydrogenase (EC 1.3.1.98). Genes: murB (C273_04930, K9B130)
  UDP-N-acetyl-alpha-D-muramate + NADP(+) = UDP-N-acetyl-3-O-(1-carboxyvinyl)-alpha-D-glucosamine + NADPH + H(+) [RHEA:12248]
Member: glutamate racemase (EC 5.1.1.3). Genes: murI (C273_11707, K9ACJ2)
  L-glutamate = D-glutamate [RHEA:12813]
Member: UDP-N-acetylmuramoyl-tripeptide--D-alanyl-D-alanine ligase (EC 6.3.2.10). Genes: murF (C273_07852, K9AX36)
  UDP-N-acetyl-alpha-D-muramoyl-L-alanyl-gamma-D-glutamyl-L-lysine + D-alanyl-D-alanine + ATP = UDP-N-acetyl-alpha-D-muramoyl-L-alanyl-gamma-D-glutamyl-L-lysyl-D-alanyl-D-alanine + ADP + phosphate + H(+) [RHEA:16085]
Member: UDP-N-acetylmuramoyl-L-alanine--D-glutamate ligase (EC 6.3.2.9). Genes: murD (C273_00120, K9AWE7)
  UDP-N-acetyl-alpha-D-muramoyl-L-alanine + D-glutamate + ATP = UDP-N-acetyl-alpha-D-muramoyl-L-alanyl-D-glutamate + ADP + phosphate + H(+) [RHEA:16429]
Member: UDP-N-acetylmuramoyl-L-alanyl-D-glutamate--L-lysine ligase (EC 6.3.2.7). Genes: murE (C273_06623, K9AL64)
  UDP-N-acetyl-alpha-D-muramoyl-L-alanyl-D-glutamate + L-lysine + ATP = UDP-N-acetyl-alpha-D-muramoyl-L-alanyl-gamma-D-glutamyl-L-lysine + ADP + phosphate + H(+) [RHEA:17969]
Member: UDP-N-acetylglucosamine 1-carboxyvinyltransferase (EC 2.5.1.7). Genes: murA (C273_07947, K9AM60), murA (C273_08067, K9B063)
  phosphoenolpyruvate + UDP-N-acetyl-alpha-D-glucosamine = UDP-N-acetyl-3-O-(1-carboxyvinyl)-alpha-D-glucosamine + phosphate [RHEA:18681]
Member: phospho-N-acetylmuramoyl-pentapeptide-transferase (EC 2.7.8.13). Genes: mraY (C273_00115, K9B9I8)
  UDP-N-acetyl-alpha-D-muramoyl-L-alanyl-gamma-D-glutamyl-L-lysyl-D-alanyl-D-alanine + di-trans,octa-cis-undecaprenyl phosphate = Mur2Ac(oyl-L-Ala-gamma-D-Glu-L-Lys-D-Ala-D-Ala)-di-trans,octa-cis-undecaprenyl diphosphate + UMP [RHEA:21920]
Member: undecaprenyldiphospho-muramoylpentapeptide beta-N-acetylglucosaminyltransferase (EC 2.4.1.227). Genes: murG (C273_07372, K9AJP4)
  Mur2Ac(oyl-L-Ala-gamma-D-Glu-L-Lys-D-Ala-D-Ala)-di-trans,octa-cis-undecaprenyl diphosphate + UDP-N-acetyl-alpha-D-glucosamine = beta-D-GlcNAc-(1->4)-Mur2Ac(oyl-L-Ala-gamma-D-Glu-L-Lys-D-Ala-D-Ala)-di-trans,octa-cis-undecaprenyl diphosphate + UDP + H(+) [RHEA:23192]
Member: UDP-N-acetylmuramate--L-alanine ligase (EC 6.3.2.8). Genes: murC (C273_01375, K9AVX6)
  UDP-N-acetyl-alpha-D-muramate + L-alanine + ATP = UDP-N-acetyl-alpha-D-muramoyl-L-alanine + ADP + phosphate + H(+) [RHEA:23372]
Member: peptidoglycan glycosyltransferase (EC 2.4.99.28). Genes: mgt (C273_08481, K9AWA3)
  [GlcNAc-(1->4)-Mur2Ac(oyl-L-Ala-gamma-D-Glu-L-Lys-D-Ala-D-Ala)](n)-di-trans,octa-cis-undecaprenyl diphosphate + beta-D-GlcNAc-(1->4)-Mur2Ac(oyl-L-Ala-gamma-D-Glu-L-Lys-D-Ala-D-Ala)-di-trans,octa-cis-undecaprenyl diphosphate = [GlcNAc-(1->4)-Mur2Ac(oyl-L-Ala-gamma-D-Glu-L-Lys-D-Ala-D-Ala)](n+1)-di-trans,octa-cis-undecaprenyl diphosphate + di-trans,octa-cis-undecaprenyl diphosphate + H(+) [RHEA:23708]
Member: lipid II isoglutaminyl synthase (glutamine-hydrolyzing) (EC 6.3.5.13); glutaminase (EC 3.5.1.2). Genes: gatD (C273_08576, K9ALE9)
  beta-D-GlcNAc-(1->4)-Mur2Ac(oyl-L-Ala-gamma-D-Glu-L-Lys-D-Ala-D-Ala)-di-trans,octa-cis-undecaprenyl diphosphate + L-glutamine + ATP + H2O = beta-D-GlcNAc-(1->4)-Mur2Ac(oyl-L-Ala-D-isoglutaminyl-L-Lys-D-Ala-D-Ala)-di-trans,octa-cis-undecaprenyl diphosphate + L-glutamate + ADP + phosphate + H(+) [RHEA:57928]
  L-glutamine + H2O = L-glutamate + NH4(+) [RHEA:15889]
Member: lipid II isoglutaminyl synthase (glutamine-hydrolyzing) (EC 6.3.5.13). Genes: murT (C273_08581, K9AWC9)
  beta-D-GlcNAc-(1->4)-Mur2Ac(oyl-L-Ala-gamma-D-Glu-L-Lys-D-Ala-D-Ala)-di-trans,octa-cis-undecaprenyl diphosphate + L-glutamine + ATP + H2O = beta-D-GlcNAc-(1->4)-Mur2Ac(oyl-L-Ala-D-isoglutaminyl-L-Lys-D-Ala-D-Ala)-di-trans,octa-cis-undecaprenyl diphosphate + L-glutamate + ADP + phosphate + H(+) [RHEA:57928]
  beta-D-GlcNAc-(1->4)-Mur2Ac(oyl-L-Ala-gamma-D-O-P-Glu-L-Lys-D-Ala-D-Ala)-di-trans,octa-cis-undecaprenyl diphosphate + NH4(+) = beta-D-GlcNAc-(1->4)-Mur2Ac(oyl-L-Ala-D-isoglutaminyl-L-Lys-D-Ala-D-Ala)-di-trans,octa-cis-undecaprenyl diphosphate + phosphate + H(+) [RHEA:57932]
  beta-D-GlcNAc-(1->4)-Mur2Ac(oyl-L-Ala-gamma-D-Glu-L-Lys-D-Ala-D-Ala)-di-trans,octa-cis-undecaprenyl diphosphate + ATP = beta-D-GlcNAc-(1->4)-Mur2Ac(oyl-L-Ala-gamma-D-O-P-Glu-L-Lys-D-Ala-D-Ala)-di-trans,octa-cis-undecaprenyl diphosphate + ADP [RHEA:59488]
